Organism: Setaria italica
Source: MapMan bin assignment (PLAZA 5.0)

Genes assigned to this bin (2):
- Seita.5G032100
- Seita.5G032200

MapMan bin: Amino acid metabolism > degradation > cysteine > cysteine desulfhydrase
Identifier: 4.2.6.3
Parent bin: Amino acid metabolism > degradation > cysteine
